Pathway: Cysteine and methionine metabolism - Methanosphaerula palustris
KEGG pathway mpl00270
Organism: Methanosphaerula palustris (Prokaryotes > Archaea > Methanobacteriota > Methanosphaerula)
The steps and any description are KEGG's general ones. This genome's genes are matched to them by orthology.
Class: Metabolism > Amino acid metabolism

Cysteine and methionine are sulfur-containing amino acids. Cysteine is synthesized from serine through different pathways in different organism groups. In bacteria and plants, cysteine is converted from serine (via acetylserine) by transfer of hydrogen sulfide. In animals, methionine-derived homocysteine is used as sulfur source and its condensation product with serine (cystathionine) is converted to cysteine. Cysteine is metabolized to pyruvate in multiple routes. Methionine is an essential amino acid, which animals cannot synthesize. In bacteria and plants, methionine is synthesized from aspartate. S-Adenosylmethionine (SAM), synthesized from methionine and ATP, is a methyl group donor in many important transfer reactions including DNA methylation for regulation of gene expression. SAM may also be used to regenerate methionine in the methionine salvage pathway.

[Cysteine biosynthesis, serine => cysteine (module M00021, complete in this genome)]
1. L-Serine <=> O-Acetyl-L-serine. L-Serine + Acetyl-CoA <=> O-Acetyl-L-serine + CoA (R00586, EC 2.3.1.30). Catalysed by serine O-acetyltransferase: Mpal_1690, Mpal_1220, Mpal_0586, Mpal_1898.
2. O-Acetyl-L-serine + Hydrogen sulfide => L-Cysteine. O-Acetyl-L-serine + Hydrogen sulfide <=> L-Cysteine + Acetate (R00897, EC 2.5.1.47). Catalysed by cysteine synthase: Mpal_1219.

[Cysteine biosynthesis, homocysteine + serine => cysteine (module M00338, complete in this genome)]
1. L-Serine + L-Homocysteine => L-Cystathionine. L-Serine + L-Homocysteine <=> L-Cystathionine + H2O (R01290, EC 4.2.1.22). Catalysed by cystathionine beta-synthase: Mpal_1157.
2. L-Cystathionine <=> L-Cysteine. L-Cystathionine + H2O <=> L-Cysteine + Ammonia + 2-Oxobutanoate (R01001, EC 4.4.1.1). Catalysed by cystathionine gamma-lyase: Mpal_1156.

[Methionine biosynthesis, aspartate => homoserine => methionine (module M00017, partly present)]
1. L-Aspartate => 4-Phospho-L-aspartate. ATP + L-Aspartate <=> ADP + 4-Phospho-L-aspartate (R00480, EC 2.7.2.4). Catalysed by aspartate kinase: Mpal_0401.
2. 4-Phospho-L-aspartate => L-Aspartate 4-semialdehyde. L-Aspartate 4-semialdehyde + Orthophosphate + NADP+ <=> 4-Phospho-L-aspartate + NADPH + H+ (R02291, EC 1.2.1.11). Catalysed by aspartate-semialdehyde dehydrogenase: Mpal_1999.
3. L-Aspartate 4-semialdehyde <=> L-Homoserine. L-Homoserine + NAD+ <=> L-Aspartate 4-semialdehyde + NADH + H+ (R01773, EC 1.1.1.3). Catalysed by homoserine dehydrogenase: Mpal_1993. Alternatively: L-Homoserine + NADP+ <=> L-Aspartate 4-semialdehyde + NADPH + H+ (R01775, EC 1.1.1.3). Catalysed by homoserine dehydrogenase: Mpal_1993.
4. L-Homoserine <=> O-Succinyl-L-homoserine. Succinyl-CoA + L-Homoserine <=> CoA + O-Succinyl-L-homoserine (R01777, EC 2.3.1.46). Catalysed by homoserine O-acetyltransferase/O-succinyltransferase: Mpal_1207, Mpal_1161.
5. O-Succinyl-L-homoserine => L-Cystathionine. Reaction R03260. No gene is listed for this step.
6. From the product of step 3: L-Homoserine => O-Phospho-L-homoserine. Reaction R01771. No gene is listed for this step.
7. O-Phospho-L-homoserine => L-Cystathionine. Reaction R13363. No gene is listed for this step.
8. L-Cystathionine => L-Homocysteine. Reaction R01286. No gene is listed for this step.
9. L-Homocysteine => L-Methionine. 5-Methyltetrahydropteroyltri-L-glutamate + L-Homocysteine <=> Tetrahydropteroyltri-L-glutamate + L-Methionine (R04405, EC 2.1.1.14). Catalysed by 5-methyltetrahydropteroyltriglutamate--homocysteine methyltransferase: Mpal_0275.

[Methionine degradation (module M00035, partly present)]
1. L-Methionine => S-Adenosyl-L-methionine. Orthophosphate + Diphosphate + S-Adenosyl-L-methionine <=> ATP + L-Methionine + H2O (R00177, EC 2.5.1.6). Catalysed by S-adenosylmethionine synthetase: Mpal_1744.
2. S-Adenosyl-L-methionine => S-Adenosyl-L-homocysteine. Reaction R04858. No gene is listed for this step.
3. S-Adenosyl-L-homocysteine => L-Homocysteine. S-Adenosyl-L-homocysteine + H2O <=> Adenosine + L-Homocysteine (R00192, EC 3.13.2.1). Catalysed by adenosylhomocysteinase: Mpal_0567.
4. L-Serine + L-Homocysteine => L-Cystathionine. Reaction R01290 (Mpal_1157), as in step 1 of module M00338.

[Further reactions]
S-Methyl-5-thio-D-ribose 1-phosphate <=> S-Methyl-5-thio-D-ribulose 1-phosphate (R04420, EC 5.3.1.23). Catalysed by methylthioribose-1-phosphate isomerase: Mpal_2541.
Methanethiol => L-Methionine. O-Acetyl-L-homoserine + Methanethiol <=> L-Methionine + Acetate (R00651, EC 2.5.1.49). Catalysed by O-acetylhomoserine (thiol)-lyase: Mpal_1142, Mpal_1162, Mpal_1208.
5'-Methylthioadenosine => 5'-S-Methyl-5'-thioinosine. 5'-Methylthioadenosine + H2O <=> 5'-S-Methyl-5'-thioinosine + Ammonia (R09660, EC 3.5.4.31). Catalysed by 5-methylthioadenosine/S-adenosylhomocysteine deaminase: Mpal_1029.
5'-S-Methyl-5'-thioinosine => S-Methyl-5-thio-D-ribose 1-phosphate. 5'-S-Methyl-5'-thioinosine + Orthophosphate <=> Hypoxanthine + S-Methyl-5-thio-D-ribose 1-phosphate (R09668, EC 2.4.2.44). Catalysed by 5'-methylthioinosine phosphorylase: Mpal_1028.
L-Aspartate 4-semialdehyde => L-Homocysteine. Hydrogen sulfide + L-Aspartate 4-semialdehyde + 2 Reduced ferredoxin + 2 H+ <=> L-Homocysteine + H2O + 2 Oxidized ferredoxin (R12505, EC 2.8.1.16). Catalysed by L-aspartate semialdehyde sulfurtransferase: Mpal_1290; L-aspartate semialdehyde sulfurtransferase ferredoxin: Mpal_1291, Mpal_1035.
S-Inosyl-L-homocysteine => S-Adenosyl-L-homocysteine. S-Adenosyl-L-homocysteine + H2O <=> S-Inosyl-L-homocysteine + Ammonia (R00193, EC 3.5.4.28). Catalysed by 5-methylthioadenosine/S-adenosylhomocysteine deaminase: Mpal_1029.
L-Homoserine => O-Acetyl-L-homoserine. Acetyl-CoA + L-Homoserine <=> CoA + O-Acetyl-L-homoserine (R01776, EC 2.3.1.31). Catalysed by homoserine O-acetyltransferase/O-succinyltransferase: Mpal_1207, Mpal_1161.
O-Acetyl-L-homoserine => L-Homocysteine. O-Acetyl-L-homoserine + Hydrogen sulfide <=> L-Homocysteine + Acetate (R01287, EC 2.5.1.49). Catalysed by O-acetylhomoserine (thiol)-lyase: Mpal_1142, Mpal_1162, Mpal_1208.
O-Acetyl-L-homoserine => L-Homocysteine. O-Acetyl-L-homoserine + Thiosulfate + Thioredoxin + H+ <=> L-Homocysteine + Sulfite + Thioredoxin disulfide + Acetate (R02026). Catalysed by O-acetylhomoserine (thiol)-lyase: Mpal_1142, Mpal_1162, Mpal_1208.
2-Oxobutanoate <=> (S)-2-Aminobutanoate. (S)-2-Aminobutanoate + 2-Oxoglutarate <=> 2-Oxobutanoate + L-Glutamate (R10991, EC 2.6.1.42). Catalysed by branched-chain amino acid aminotransferase: Mpal_0677.
L-Cysteine <=> Pyruvate. L-Cysteine + H2O <=> Hydrogen sulfide + Pyruvate + Ammonia (R00782, EC 4.4.1.1). Catalysed by cystathionine gamma-lyase: Mpal_1156.
3-Sulfino-L-alanine => 3-Sulfinylpyruvate. 3-Sulfino-L-alanine + 2-Oxoglutarate <=> 3-Sulfinylpyruvate + L-Glutamate (R02619, EC 2.6.1.1). Catalysed by aspartate aminotransferase: Mpal_0421, Mpal_2410.
L-Cysteine <=> Mercaptopyruvate. L-Cysteine + 2-Oxoglutarate <=> Mercaptopyruvate + Glutamate (R00896, EC 2.6.1.1). Catalysed by aspartate aminotransferase: Mpal_0421, Mpal_2410.
L-Cysteate <=> 3-Sulfopyruvate. L-Cysteate + 2-Oxoglutarate <=> 3-Sulfopyruvate + L-Glutamate (R02433, EC 2.6.1.1). Catalysed by aspartate aminotransferase: Mpal_0421, Mpal_2410.
L-Cystine => Thiocysteine. L-Cystine + H2O <=> Pyruvate + Ammonia + Thiocysteine (R02408, EC 4.4.1.1). Catalysed by cystathionine gamma-lyase: Mpal_1156.
3-Phosphonooxypyruvate <=> 3-Phospho-D-glycerate. 3-Phospho-D-glycerate + NAD+ <=> 3-Phosphonooxypyruvate + NADH + H+ (R01513, EC 1.1.1.95). Catalysed by D-3-phosphoglycerate dehydrogenase / 2-oxoglutarate reductase: Mpal_0439.
O-Phospho-L-serine => L-Cysteine. O-Phospho-L-serine + Hydrogen sulfide <=> L-Cysteine + Orthophosphate (R07274, EC 2.5.1.47). Catalysed by cysteine synthase: Mpal_1219.
(2R)-3-Sulfolactate <=> 3-Sulfopyruvate. (2R)-3-Sulfolactate + NAD+ <=> 3-Sulfopyruvate + NADH + H+ (R07136, EC 1.1.1.37). Catalysed by malate dehydrogenase: Mpal_2590, Mpal_1741.

[Compounds on the reference map, across all species]
S-Adenosyl-L-methionine; S-Adenosyl-L-homocysteine; Pyruvate; L-Alanine; L-Aspartate; Glutathione; Sulfate; L-Serine; L-Methionine; Sulfite; L-Cysteine; 2-Oxobutanoate; L-Homocysteine; 5'-Methylthioadenosine; 3-Phospho-D-glycerate; L-Homoserine; Hydrogen sulfide; Methanethiol; L-Aspartate 4-semialdehyde; L-Cystine; L-Cysteate; 3-Sulfino-L-alanine; D-Cysteine; Mercaptopyruvate; O-Acetyl-L-serine; O-Phospho-L-serine; O-Acetyl-L-homoserine; O-Succinyl-L-homoserine; S-Adenosylmethioninamine; 4-Methylthio-2-oxobutanoic acid; 1-Aminocyclopropane-1-carboxylate; L-Homocystine; Thiocysteine; Dehydroalanine; L-Cystathionine; (S)-2-Aminobutanoate; L-Methionine S-oxide; 4-Phospho-L-aspartate; 5-Methylthio-D-ribose; N-Formylmethionine; 3-Phosphonooxypyruvate; S-Inosyl-L-homocysteine; S-Ribosyl-L-homocysteine; S-Methyl-5-thio-D-ribose 1-phosphate; S-Methyl-5-thio-D-ribulose 1-phosphate; Nicotianamine; Aminoacyl-L-methionine; S-Glutathionyl-L-cysteine; 3-Sulfinylpyruvate; 3-Sulfopyruvate; 3-Mercaptolactate; S-Sulfo-L-cysteine; Ethylene; 3-(Methylthio)propanoate; Sulfur dioxide; 1-Deoxy-D-xylulose 5-phosphate; HSO3-; (S)-3-Sulfolactate; (2R)-3-Sulfolactate; 1,2-Dihydroxy-5-(methylthio)pent-1-en-3-one; 2,3-Diketo-5-methylthiopentyl-1-phosphate; 2-Hydroxy-3-keto-5-methylthiopentenyl-1-phosphate; N-Acyl-L-homoserine lactone; 5'-S-Methyl-5'-thioinosine; gamma-L-Glutamyl-L-2-aminobutyrate; Ophthalmate; S-Methyl-1-thio-D-xylulose 5-phosphate

[Modules complete in this genome]
Cysteine biosynthesis, serine => cysteine (M00021)
Cysteine biosynthesis, homocysteine + serine => cysteine (M00338)

[Related pathways]
Glycolysis / Gluconeogenesis; Alanine, aspartate and glutamate metabolism; Glycine, serine and threonine metabolism; Valine, leucine and isoleucine biosynthesis; Glutathione metabolism; Pyruvate metabolism; Propanoate metabolism; Pantothenate and CoA biosynthesis; Terpenoid backbone biosynthesis; Sulfur metabolism
